Adenosylcobalamin biosynthesis in Metabacillus indicus

Class: Cofactor biosynthesis. Proteins placed by automatic annotation (unreviewed entries).

Sub-pathway: adenosylcobalamin from cob(II)yrinate a,c-diamide
Step 2 of 7: corrinoid adenosyltransferase (EC 2.5.1.17). Genes: GS18_0209855 (A0A084H0I6)
  2 cob(II)yrinate a,c diamide + reduced [electron-transfer flavoprotein] + 2 ATP = 2 adenosylcob(III)yrinate a,c-diamide + 2 triphosphate + oxidized [electron-transfer flavoprotein] + 3 H(+) [RHEA:11528]
  2 cob(II)alamin + reduced [electron-transfer flavoprotein] + 2 ATP = 2 adenosylcob(III)alamin + 2 triphosphate + oxidized [electron-transfer flavoprotein] + 3 H(+) [RHEA:28671]
Step 7 of 7: adenosylcobinamide-GDP ribazoletransferase (EC 2.7.8.26). Genes: cobS (GS18_0205565, A0A084H474)
  alpha-ribazole + adenosylcob(III)inamide-GDP = adenosylcob(III)alamin + GMP + H(+) [RHEA:16049]
  alpha-ribazole 5'-phosphate + adenosylcob(III)inamide-GDP = adenosylcob(III)alamin 5'-phosphate + GMP + H(+) [RHEA:23560]

Not placed at a step:
Other members. Genes: GS18_0205555 (A0A084H473), cobD (GS18_0205580, A0A084H476), cobQ (GS18_0205605, A0A084H480)
